One subsystem of AGORA2 Bifidobacterium longum ERR2221141, a genome-scale metabolic model of Bifidobacterium longum ERR2221141, version 2.01: 3 reactions and 7 genes.

reaction | equation | compartment | EC | gene rule | PMID
Arogenate dehydrogenase (NAD+) | L-Arogenate + NAD+ <=> CO2 + NADH + L-tyrosine | cytosol | 1.3.1.43 | ERR2221141.contigs.RAST.CDS.345 | -
Arogenate dehydrogenase (NADP+) | L-Arogenate + NADP+ <=> CO2 + NADPH + L-tyrosine | cytosol | 1.3.1.78 | ERR2221141.contigs.RAST.CDS.345 | -
Tyrosine Transaminase | 2-Oxoglutarate + L-tyrosine <=> 3-(4-hydroxyphenyl)pyruvate + L-glutamate | cytosol | 2.6.1.1, 2.6.1.5, 2.6.1.57, 2.6.1.9 | (ERR2221141.contigs.RAST.CDS.1104 or ERR2221141.contigs.RAST.CDS.1871 or ERR2221141.contigs.RAST.CDS.43 or ERR2221141.contigs.RAST.CDS.1375 or ERR2221141.contigs.RAST.CDS.1389) or ERR2221141.contigs.RAST.CDS.1104 or (ERR2221141.contigs.RAST.CDS.222 and unknown gene) | -

Subsystem: Tyrosine metabolism